# Glycine, serine and threonine metabolism - Candidatus Kinetoplastidibacterium stringomonadis
KEGG pathway kon00260
Organism: Candidatus Kinetoplastidibacterium stringomonadis (Prokaryotes > Bacteria > Betaproteobacteria > Kinetoplastidibacterium)
Genes are placed on KEGG's reference pathway by orthology. The organism may not use every step.
Class: Metabolism > Amino acid metabolism

Threonine biosynthesis, aspartate => homoserine => threonine (module M00018, partly present)
1. L-Aspartate => 4-Phospho-L-aspartate. ATP + L-Aspartate <=> ADP + 4-Phospho-L-aspartate (R00480, EC 2.7.2.4). Catalysed by aspartate kinase: CONE_0384.
2. 4-Phospho-L-aspartate => L-Aspartate 4-semialdehyde. L-Aspartate 4-semialdehyde + Orthophosphate + NADP+ <=> 4-Phospho-L-aspartate + NADPH + H+ (R02291, EC 1.2.1.11). Catalysed by aspartate-semialdehyde dehydrogenase: CONE_0439.
3. L-Aspartate 4-semialdehyde <=> L-Homoserine. L-Homoserine + NAD+ <=> L-Aspartate 4-semialdehyde + NADH + H+ (R01773, EC 1.1.1.3). Catalysed by homoserine dehydrogenase: CONE_0599. Alternatively: L-Homoserine + NADP+ <=> L-Aspartate 4-semialdehyde + NADPH + H+ (R01775, EC 1.1.1.3). Catalysed by homoserine dehydrogenase: CONE_0599.
4. L-Homoserine => O-Phospho-L-homoserine. Reaction R01771. No gene is listed for this step.
5. O-Phospho-L-homoserine => L-Threonine. Reaction R01466. No gene is listed for this step.

Further reactions
- Glycine <=> L-Serine. 5,10-Methylenetetrahydrofolate + Glycine + H2O <=> Tetrahydrofolate + L-Serine (R00945, EC 2.1.2.1). Catalysed by glycine hydroxymethyltransferase: CONE_0028.
- L-Serine => Pyruvate. L-Serine <=> Pyruvate + Ammonia (R00220, EC 4.3.1.19). Catalysed by threonine dehydratase: CONE_0076.
- 3-Phosphonooxypyruvate <=> O-Phospho-L-serine. O-Phospho-L-serine + 2-Oxoglutarate <=> 3-Phosphonooxypyruvate + L-Glutamate (R04173, EC 2.6.1.52). Catalysed by phosphoserine aminotransferase: CONE_0673.
- Dihydrolipoylprotein => Lipoylprotein. Dihydrolipoylprotein + NAD+ <=> Lipoylprotein + NADH + H+ (R03815, EC 1.8.1.4). Catalysed by dihydrolipoyl dehydrogenase: CONE_0528, CONE_0680.
- L-Threonine => 2-Oxobutanoate. L-Threonine <=> 2-Oxobutanoate + Ammonia (R00996, EC 4.3.1.19). Catalysed by threonine dehydratase: CONE_0076.
- L-Serine => L-Tryptophan. L-Serine + Indoleglycerol phosphate <=> L-Tryptophan + D-Glyceraldehyde 3-phosphate + H2O (R02722, EC 4.2.1.20). Catalysed by tryptophan synthase alpha chain: CONE_0720; tryptophan synthase beta chain: CONE_0722.
- 2-Phospho-D-glycerate <=> 3-Phospho-D-glycerate (R01518, EC 5.4.2.11). Catalysed by 2,3-bisphosphoglycerate-dependent phosphoglycerate mutase: CONE_0065.
